Gluconeogenesis in Salinadaptatus halalkaliphilus

Class: Carbohydrate biosynthesis. Proteins placed by automatic annotation (unreviewed entries).

Member: pyruvate, water dikinase (EC 2.7.9.2). Genes: D8Y22_00905 (A0A4S3TTA4)
  pyruvate + ATP + H2O = phosphoenolpyruvate + AMP + phosphate + 2 H(+) [RHEA:11364]
Member: glucose-6-phosphate isomerase (EC 5.3.1.9). Genes: pgi (D8Y22_09875, A0A4S3TQT5)
  alpha-D-glucose 6-phosphate = beta-D-fructose 6-phosphate [RHEA:11816]
Member: triose-phosphate isomerase (EC 5.3.1.1). Genes: tpiA (D8Y22_03875, A0A4S3TP35)
  D-glyceraldehyde 3-phosphate = dihydroxyacetone phosphate [RHEA:18585]
Member: phosphoenolpyruvate carboxykinase (ATP) (EC 4.1.1.49). Genes: D8Y22_16555 (A0A4S3THJ5)
  oxaloacetate + ATP = phosphoenolpyruvate + ADP + CO2 [RHEA:18617]
